# Protein modification > phosphorylation > TKL protein kinase superfamily > LRR-VI protein kinase families

Organism: Actinidia chinensis
Source: MapMan bin assignment (PLAZA 5.0)

Protein modification > phosphorylation > TKL protein kinase superfamily > LRR-VI protein kinase families > protein kinase (LRR-VI-1) (6):
Actinidia03931, Actinidia05922, Actinidia15834, Actinidia18368, Actinidia31189, Actinidia37808

Protein modification > phosphorylation > TKL protein kinase superfamily > LRR-VI protein kinase families > protein kinase (LRR-VI-2) (5):
Actinidia02017, Actinidia07646, Actinidia14551, Actinidia16790, Actinidia35582

Identifier: 18.4.1.6
Parent bin: Protein modification > phosphorylation > TKL protein kinase superfamily
Child terms with annotated genes: Protein modification > phosphorylation > TKL protein kinase superfamily > LRR-VI protein kinase families > protein kinase (LRR-VI-1) (6); Protein modification > phosphorylation > TKL protein kinase superfamily > LRR-VI protein kinase families > protein kinase (LRR-VI-2) (5)
